Ubiquinone biosynthesis in Helicobacter cetorum MIT 00-7128

Class: Cofactor biosynthesis. Proteins placed by automatic annotation (unreviewed entries).

Member: demethylmenaquinone methyltransferase (EC 2.1.1.163). Genes: ubiE (HCW_01540, I0EKX4)
  a 2-demethylmenaquinol + S-adenosyl-L-methionine = a menaquinol + S-adenosyl-L-homocysteine + H(+) [RHEA:42640]
